MapMan bin: Protein modification > hydroxylation > prolyl hydroxylase
Species: Capsicum annuum
Database: MapMan bin assignment (PLAZA 5.0)
Identifier: 18.9.1
Parent bin: Protein modification > hydroxylation

Genes assigned to this bin (10):
- CAN.G1075.11
- CAN.G1128.10
- CAN.G1157.3
- CAN.G1175.7
- CAN.G1331.3
- CAN.G206.87
- CAN.G311.67
- CAN.G354.66
- CAN.G557.7
- CAN.G890.29
